Pyridoxine 5'-phosphate biosynthesis in Sciurus vulgaris

Class: Cofactor biosynthesis. Proteins placed by automatic annotation (unreviewed entries).

Sub-pathway: pyridoxine 5'-phosphate from D-erythrose 4-phosphate
Step 3 of 5: phosphoserine transaminase (EC 2.6.1.52). Genes: PSAT1 (A0A8D2E1J4)
  O-phospho-L-serine + 2-oxoglutarate = 3-phosphooxypyruvate + L-glutamate [RHEA:14329]
